Pyrimidine catabolism in Gemmobacter megaterium DSM 26375
Subsystem of EMBL GEMs Gemmobacter megaterium DSM 26375, a genome-scale metabolic model of Gemmobacter megaterium DSM 26375. It holds 3 reactions and 2 genes.
The model file names no subsystems; reactions are grouped by the subsystem or pathway that their identifiers have in BiGG, VMH, KEGG or MetaCyc, so a group may be only a fragment of its pathway.

reaction | equation | compartment | EC | gene rule | PMID
Dihydropyrimidinase (5,6-dihydrouracil) | 5,6-dihydrouracil + H2O → H+ + N-Carbamoyl-beta-alanine | cytosol | 3.5.2.2 | - | -
B-ureidopropionase | 2 H+ + H2O + N-Carbamoyl-beta-alanine → Beta-Alanine + CO2 + Ammonium | cytosol | 3.5.1.6 | WP_076533687.1 | -
Dihydrouracil dehydrogenase (NADP) | 5,6-dihydrouracil + NADP+ ⇌ H+ + NADPH + Uracil | cytosol | 1.3.1.2 | WP_076534400.1 | -